Organism: Setaria italica
Source: MapMan bin assignment (PLAZA 5.0)

Receptor protein (2):
Seita.5G331600, Seita.9G146300

Receptor protein (1):
Seita.5G137400

MapMan bin: Phytohormone action > salicylic acid > perception and signal transduction
Identifier: 11.8.2
Parent bin: Phytohormone action > salicylic acid
Child terms with annotated genes: Phytohormone action > salicylic acid > perception and signal transduction > receptor protein (NPR3/4) (2); Phytohormone action > salicylic acid > perception and signal transduction > receptor protein (NPR1) (1)
